A KEGG organism pathway
Organism: Pseudomonas antarctica (Prokaryotes > Bacteria > other Gammaproteobacteria > Pseudomonas)
The steps and any description are KEGG's general ones. This genome's genes are matched to them by orthology.

Reaction sequence 1
1) D-Glucose 1-phosphate => dTDP-glucose. dTTP + D-Glucose 1-phosphate <=> Diphosphate + dTDP-glucose (R02328, EC 2.7.7.24). Catalysed by glucose-1-phosphate thymidylyltransferase: A7J50_4227, A7J50_4242.
2) dTDP-glucose => dTDP-4-oxo-6-deoxy-D-glucose. dTDP-glucose <=> dTDP-4-oxo-6-deoxy-D-glucose + H2O (R06513, EC 4.2.1.46). Catalysed by dTDP-glucose 4,6-dehydratase: A7J50_0284, A7J50_4244.
3) dTDP-4-oxo-6-deoxy-D-glucose <=> dTDP-4-dehydro-beta-L-rhamnose (R06514, EC 5.1.3.13). Catalysed by dTDP-4-dehydrorhamnose 3,5-epimerase: A7J50_0283, A7J50_4241.
4) dTDP-4-dehydro-beta-L-rhamnose => dTDP-L-rhamnose. dTDP-L-rhamnose + NADP+ <=> dTDP-4-dehydro-beta-L-rhamnose + NADPH + H+ (R02777, EC 1.1.1.133). Catalysed by dTDP-4-dehydrorhamnose reductase: A7J50_4228, A7J50_4243, A7J50_5208.

Further reactions
- D-Glucose 1-phosphate <=> D-Glucose 6-phosphate (R08639, EC 5.4.2.2). Catalysed by phosphoglucomutase: A7J50_2774; phosphomannomutase / phosphoglucomutase: A7J50_5720.
- 1D-myo-Inositol 3-phosphate => myo-Inositol. 1D-myo-Inositol 3-phosphate + H2O <=> myo-Inositol + Orthophosphate (R01187, EC 3.1.3.25). Catalysed by myo-inositol-1(or 4)-monophosphatase: A7J50_4840.
- myo-Inositol => 2,4,6/3,5-Pentahydroxycyclohexanone. myo-Inositol + NAD+ <=> 2,4,6/3,5-Pentahydroxycyclohexanone + NADH + H+ (R01183, EC 1.1.1.18). Catalysed by myo-inositol 2-dehydrogenase / D-chiro-inositol 1-dehydrogenase: A7J50_2471.
- D-Glucose => D-Glucose 6-phosphate. ATP + D-Glucose <=> ADP + D-Glucose 6-phosphate (R00299, EC 2.7.1.2). Catalysed by glucokinase: A7J50_4732.

The pathway described above: Streptomycin biosynthesis - Pseudomonas antarctica
KEGG pathway panr00521
Class: Metabolism > Biosynthesis of other secondary metabolites

Modules complete in this genome
- dTDP-L-Rha biosynthesis, Glc-1P => dTDP-L-Rha (M00793)
